Organism: Lactuca sativa
Source: MapMan bin assignment (PLAZA 5.0)

Genes assigned to this bin (2):
- Lsat_1_v5_gn_4_141381
- Lsat_1_v5_gn_4_141440

MapMan bin: Amino acid metabolism > biosynthesis > shikimate family > phenylalanine and tyrosine > prephenate aminotransferase (PPA-AT)
Identifier: 4.1.5.2.2
Parent bin: Amino acid metabolism > biosynthesis > shikimate family > phenylalanine and tyrosine
